Organism: Thiosulfatimonas sediminis aks77, genome GCF_011398355.1 (Gammaproteobacteria); 12 of 15 orthologous groups of one pathway present.

- AccA, Acetyl-CoA carboxylase alpha subunit (COG0825; EC 6.4.1.2): HRR27_RS06535 (WP_173274269.1, 317 aa)
  hydrogencarbonate + acetyl-CoA + ATP = malonyl-CoA + ADP + phosphate + H(+)
- AccB, Biotin carboxyl carrier protein (COG0511): HRR27_RS10380 (WP_173273540.1, 153 aa)
- AccC, Biotin carboxylase (COG0439; EC 6.3.4.14): HRR27_RS10385 (WP_173273542.1, 449 aa)
  N(6)-biotinyl-L-lysyl-[protein] + hydrogencarbonate + ATP = N(6)-carboxybiotinyl-L-lysyl-[protein] + ADP + phosphate + H(+)
- AccD, Acetyl-CoA carboxylase beta subunit (COG0777; EC 6.4.1.2): HRR27_RS08895 (WP_173272933.1, 284 aa)
  hydrogencarbonate + acetyl-CoA + ATP = malonyl-CoA + ADP + phosphate + H(+)
- FabD, Malonyl CoA-acyl carrier protein transacylase (COG0331; EC 2.3.1.39): HRR27_RS08335 (WP_173272716.1, 307 aa)
  holo-[ACP] + malonyl-CoA = malonyl-[ACP] + CoA
- FabH, 3-oxoacyl-[acyl-carrier-protein] synthase III (COG0332; EC 2.3.1.41;EC 2.3.1.180): HRR27_RS08340 (WP_279585861.1, 325 aa)
  a fatty acyl-[ACP] + malonyl-[ACP] + H(+) = a 3-oxoacyl-[ACP] + holo-[ACP] + CO2; malonyl-[ACP] + acetyl-CoA + H(+) = 3-oxobutanoyl-[ACP] + CO2 + CoA
- FabG, 3-oxoacyl-[acyl-carrier-protein] reductase (COG1028; EC 1.1.1.100): HRR27_RS01725 (WP_173269969.1, 239 aa), HRR27_RS06965 (WP_173272211.1, 232 aa), HRR27_RS08330 (WP_173272714.1, 246 aa)
  a (3R)-hydroxyacyl-[ACP] + NADP(+) = a 3-oxoacyl-[ACP] + NADPH + H(+)
- FabA, 3-hydroxymyristoyl/3-hydroxydecanoyl-[acyl carrier protein] dehydratase (COG0764; EC 4.2.1.59): HRR27_RS06455 (WP_173272025.1, 145 aa), HRR27_RS11785 (WP_173274044.1, 171 aa)
  a (3R)-hydroxyacyl-[ACP] = a (2E)-enoyl-[ACP] + H2O
- FabI, Enoyl-[acyl-carrier-protein] reductase (COG0623; EC 1.3.1.9): HRR27_RS06990 (WP_173272219.1, 258 aa)
  a 2,3-saturated acyl-[ACP] + NAD(+) = a (2E)-enoyl-[ACP] + NADH + H(+)
- FabB, 3-oxoacyl-[acyl-carrier-protein] synthase (COG0304; EC 2.3.1.41): HRR27_RS08320 (WP_173272710.1, 412 aa), HRR27_RS11780 (WP_173274043.1, 406 aa)
  a fatty acyl-[ACP] + malonyl-[ACP] + H(+) = a 3-oxoacyl-[ACP] + holo-[ACP] + CO2
- CaiA, Acyl-CoA dehydrogenase (COG1960; EC 1.3.99.-): HRR27_RS02055 (WP_173270174.1, 364 aa)
- AcpP, Acyl carrier protein (COG0236): HRR27_RS08325 (WP_173272712.1, 77 aa)
Not found in this genome: PaaJ (COG0183), FadB (COG1250), CaiD (COG1024)

Pathway or system: Fatty acids biosynthesis.
